Organism: Bifidobacterium goeldii. Proteins placed by automatic annotation (unreviewed entries).

Sub-pathway: L-threonine from L-aspartate
Step 1 of 5: aspartate kinase (EC 2.7.2.4). Genes: D2E25_0949 (A0A430FL98), D2E25_0950 (A0A430FLB7)
  L-aspartate + ATP = 4-phospho-L-aspartate + ADP [RHEA:23776]
Step 3 of 5: homoserine dehydrogenase (EC 1.1.1.3). Genes: D2E25_1919 (A0A430FE62)
  L-homoserine + NAD(+) = L-aspartate 4-semialdehyde + NADH + H(+) [RHEA:15757]
  L-homoserine + NADP(+) = L-aspartate 4-semialdehyde + NADPH + H(+) [RHEA:15761]
Step 4 of 5: homoserine kinase (EC 2.7.1.39). Genes: thrB (D2E25_1920, A0A430FE87)
  L-homoserine + ATP = O-phospho-L-homoserine + ADP + H(+) [RHEA:13985]

Pathway: L-threonine biosynthesis (amino-acid biosynthesis) in Bifidobacterium goeldii.
